Urea degradation in Methylotuvimicrobium buryatense

Class: Nitrogen metabolism. Proteins placed by automatic annotation (unreviewed entries).

Sub-pathway: CO(2) and NH(3) from urea (urease route)
Step 1 of 1: urease (EC 3.5.1.5). Genes: ureA (EQU24_14895, A0A4P9UPU9), ureB (EQU24_14890, A0A4P9UQ05), ureC (EQU24_14885, A0A4P9UUN6)
  urea + 2 H2O + H(+) = hydrogencarbonate + 2 NH4(+) [RHEA:20557]
